2799636.3 (emmamglass/ProbioticsAndWomensHealth): Methane metabolism
Organism: Catonella massiliensis
5 reactions and 9 genes.
The model file names no subsystems; reactions are grouped by the subsystem or pathway that their identifiers have in BiGG, VMH, KEGG or MetaCyc, so a group may be only a fragment of its pathway.
The model names genes by KEGG entries, such as cct:CC1_13320. These are probably homologs, not this organism's own genes.

reaction | equation | compartment | EC | gene rule | PMID
Fructose-Bisphosphate Aldolase, Putative | Glyceraldehyde3-phosphate + Glycerone-phosphate ⇌ D-fructose-1,6-bisphosphate | cytosol | 4.1.2.13 | cct:CC1_13320 or ere:EUBREC_0700 or csh:Closa_3033 | -
Phosphofructokinase | ATP + D-fructose-6-phosphate ⇌ ADP + H+ + D-fructose-1,6-bisphosphate | cytosol | 2.7.1.11 | bhan:CGC63_04490 or ehl:EHLA_0586 or ert:EUR_20890 | -
rxn07849 | Formylmethanofuran + H2O ⇌ Methanofuran + Formate | cytosol | 1.2.99.5 | afg:AFULGI_00004370 | -
Formate dehydrogenase (NADP+) | NADP + Formate → NADPH + CO2 | cytosol | 1.17.1.10, 1.2.1.43 | cni:Calni_1870 | -
5,10-methylenetetrahydromethanopterin:glycine hydroxymethyltransferase | H4MPT + L-Serine ⇌ 5,10-Methylenetetrahydromethanopterin + H2O + Glycine | cytosol | 2.1.2.-, 2.1.2.1 | lacy:A4V08_24820 | -

Genes: cct:CC1_13320, ere:EUBREC_0700, csh:Closa_3033, afg:AFULGI_00004370, lacy:A4V08_24820, cni:Calni_1870, bhan:CGC63_04490, ehl:EHLA_0586, ert:EUR_20890